Allantoin degradation

Organism: Quercus suber
Source: Plant Reactome R-QSU-1119502; GO: allantoin catabolic process (GO:0000256)

Inferred computationally, by protein orthology, from the curated rice pathway; names of forms and residue numbers follow that pathway's proteins.

Parent pathway: Amine and polyamine biosynthesis

Steps, following the curated links (steps without a link are placed after those that make their inputs):

Step 1. Conversion of allantoin to allantoate
Reaction: H2O + allantoin [endoplasmic reticulum lumen] => allantoate [endoplasmic reticulum lumen]
Catalyst: gene-CFP56_27932 [endoplasmic reticulum lumen], allantoinase activity (EC 3.5.2.5)
Where:
  allantoate = allantoic acid
Leads to: step 2

Step 2. Conversion of allantoate to ureidoglycine
Reaction: H2O + allantoate [endoplasmic reticulum lumen] => S-ureidoglycine [endoplasmic reticulum lumen] + CO2 [endoplasmic reticulum lumen] + NH4+ [endoplasmic reticulum lumen]
Catalyst: Homologues of Allantoate amidohydrolase [endoplasmic reticulum lumen], allantoate deiminase activity (EC 3.5.3.9)
Where:
  S-ureidoglycine = (S)-2-ureidoglycine zwitterion
  Homologues of Allantoate amidohydrolase = any of gene-CFP56_50133, gene-CFP56_15830, gene-CFP56_51316, LOC111993263, gene-CFP56_50132
Leads to: step 3

Step 3. Conversion of ureidoglycine to ureidoglycolate
Reaction: S-ureidoglycine [endoplasmic reticulum lumen] + H2O => S-(-)-Ureidoglycolate [endoplasmic reticulum lumen] + NH4+ [endoplasmic reticulum lumen]
Catalyst: Homologues of Ureidoglycine amidohydrolase [endoplasmic reticulum lumen], ureidoglycine aminohydrolase activity (EC 3.5.3.26)
Where:
  S-(-)-Ureidoglycolate = (-)-ureidoglycolic acid
  Homologues of Ureidoglycine amidohydrolase = any of gene-CFP56_10650, gene-CFP56_75862
Leads to: step 4

Step 4. Conversion of ureidoglycolate to glyoxylate
Reaction: H2O + S-(-)-Ureidoglycolate [endoplasmic reticulum lumen] => glyoxylate [endoplasmic reticulum lumen] + CO2 [endoplasmic reticulum lumen] + NH4+ [endoplasmic reticulum lumen]
Catalyst: gene-CFP56_44657 [endoplasmic reticulum lumen], ureidoglycolate hydrolase activity (EC 3.5.1.116)
Where:
  glyoxylate = glyoxylic acid
Leads to: step 5

Step 5. Conversion of glyoxylate to 2-hydroxy-3-oxopropanoic acid
Reaction: glyoxylate => 2-hydroxy-3-oxopropanoic acid + CO2
Location: plastid stroma
Catalyst: gene-CFP56_59953, tartronate-semialdehyde synthase activity (EC 4.1.1.47)

Step 6. Conversion of glycerate to 3-phosphoglycerate
Reaction: D-glycerate + ATP => ADP + 3PG
Location: plastid stroma
Catalyst: gene-CFP56_59334 [chloroplast], glycerate kinase activity (EC 2.7.1.31)
Where:
  D-glycerate = D-glyceric acid
  3PG = 3-phosphonato-D-glycerate(3-)

Participating genes (11): LOC111993263, gene-CFP56_10650, gene-CFP56_15830, gene-CFP56_27932, gene-CFP56_44657, gene-CFP56_50132, gene-CFP56_50133, gene-CFP56_51316, gene-CFP56_59334, gene-CFP56_59953, gene-CFP56_75862